Organism: Bacteroides faecichinchillae. Proteins placed by automatic annotation (unreviewed entries).

Other members. Genes: SAMN05444349_1424 (A0A1M5F8G0)

Pathway: L-arabinan degradation (glycan metabolism) in Bacteroides faecichinchillae.
